Organism: Dioscorea dumetorum
Source: MapMan bin assignment (PLAZA 5.0)

Catalytic component (2):
DDU229G0019, DDU314G0196

Regulatory component (4):
DDU689G0068, DDU509G0288, DDU316G0020, DDU002G0140

MapMan bin: Cell cycle organisation > cytokinesis > phragmoplast disassembly > Katanin ATP-dependent microtubule severing complex
Identifier: 13.4.4.2
Parent bin: Cell cycle organisation > cytokinesis > phragmoplast disassembly
Child terms with annotated genes: Cell cycle organisation > cytokinesis > phragmoplast disassembly > Katanin ATP-dependent microtubule severing complex > catalytic component (2); Cell cycle organisation > cytokinesis > phragmoplast disassembly > Katanin ATP-dependent microtubule severing complex > regulatory component (4)
